Pathway: Transcriptional misregulation in cancer - Odocoileus virginianus (white-tailed deer)
KEGG pathway ovr05202
Organism: Odocoileus virginianus (white-tailed deer) (Eukaryotes > Animals > Mammals > Artiodactyla)
Derived from the reference map by orthology, which does not show that the pathway is active here.
Class: Human Diseases > Cancer: overview

Interactions and regulation (reference wiring, genes placed by orthology)
* SP1 binds ZBTB17.
* CEBPA induces expression of PER2.
* LYL1 binds TCF3.
* SPI1 induces expression of CD14, ITGAM and FCGR1A.
* RXRA/RXRB/RXRG binds PPARG.
* SIN3A binds NCOR1.
* NFKBIZ binds NFKB1/RELA.

Genes
* HPGD (110144260): 15-hydroxyprostaglandin dehydrogenase (NAD) [K00069; EC 1.1.1.141]
* FUT8 (110124381): glycoprotein 6-alpha-L-fucosyltransferase [K00717; EC 2.4.1.68]
* ELANE (110135321): leukocyte elastase [K01327; EC 3.4.21.37]
* PLAT (110129783): tissue plasminogen activator [K01343; EC 3.4.21.68]
* PLAU (110151180): urokinase plasminogen activator [K01348; EC 3.4.21.73]
* 110152646: granzyme B [K01353; EC 3.4.21.79]
* 110141478: matrix metalloproteinase-3 (stromelysin 1, progelatinase) [K01394; EC 3.4.24.17]
* WNT16 (110143160): wingless-type MMTV integration site family, member 16 [K01558]
* BAX (110132352): apoptosis regulator BAX [K02159]
* BCL2A1 (110141714): hematopoietic Bcl-2-related protein A1 [K02162]
* CDK9 (110125706): cyclin-dependent kinase 9 [K02211; EC 2.7.11.22, 2.7.11.23]
* NFKB1 (110142656): nuclear factor NF-kappa-B p105 subunit [K02580]
* NGFR (110123376): (RefSeq) tumor necrosis factor receptor superfamily member 16 [K02583]
* PER2 (110126669): period circadian protein 2 [K02633]
* CD40 (110133347): (RefSeq) tumor necrosis factor receptor superfamily member 5 isoform X5 [K03160]
* TRAF1 (110137331): TNF receptor-associated factor 1 [K03172]
* NTRK1 (110148705): neurotrophic tyrosine kinase receptor type 1 [K03176; EC 2.7.10.1]
* ETV6 (110134265): ETS translocation variant 6/7 [K03211]
* POLK (110129507): DNA polymerase kappa [K03511; EC 2.7.7.7]
* PDGFA (110130402): platelet-derived growth factor subunit A [K04359]
* ELK4 (110143407): ETS domain-containing protein Elk-4 [K04376]
* MYC (110125902): Myc proto-oncogene protein [K04377]
* IL1R2 (110151080): (RefSeq) interleukin-1 receptor type 2 isoform X1 [K04387]
* TGFBR2 (110144552): TGF-beta receptor type-2 [K04388; EC 2.7.11.30]
* CD14 (110129335): (RefSeq) monocyte differentiation antigen CD14 [K04391]
* GADD45B (110138327): growth arrest and DNA-damage-inducible protein [K04402]
* GADD45A (110138822): growth arrest and DNA-damage-inducible protein [K04402]
* GADD45G (110148773): growth arrest and DNA-damage-inducible protein [K04402]
* TP53 (110121763): tumor protein p53 [K04451]
* DDIT3 (139029598): DNA damage-inducible transcript 3 [K04452]
* MAX (110128421): Max protein [K04453]
* MEF2C (110126002): MADS-box transcription enhancer factor 2C [K04454]
* 110134740: Bcl-2-like 1 (apoptosis regulator Bcl-X) [K04570]
* BCL2L1 (110152239): Bcl-2-like 1 (apoptosis regulator Bcl-X) [K04570]
* NCOR1 (110138937): nuclear receptor co-repressor 1 [K04650]
* SMAD1 (110148613): mothers against decapentaplegic homolog 1 [K04676]
* SP1 (110138233): transcription factor Sp1 [K04684]
* ATM (110148275): serine-protein kinase ATM [K04728; EC 2.7.11.1]
* RELA (110145932): transcription factor p65 [K04735]
* 110146217: interleukin 3 [K04736]
* IL2RB (110128764): (RefSeq) interleukin-2 receptor subunit beta [K05069]
* IGF1R (110148753): (RefSeq) insulin-like growth factor 1 receptor [K05087; EC 2.7.10.1]
* CSF1R (110132191): (RefSeq) macrophage colony-stimulating factor 1 receptor [K05090; EC 2.7.10.1]
* FLT3 (110130325): (RefSeq) receptor-type tyrosine-protein kinase FLT3 isoform X2 [K05092; EC 2.7.10.1]
* FLT1 (110130322): FMS-like tyrosine kinase 1 [K05096; EC 2.7.10.1]
* MET (110125439): proto-oncogene tyrosine-protein kinase Met [K05099; EC 2.7.10.1]
* GRIA3 (110124647): glutamate receptor 3 [K05199]
* IL6 (110136592): interleukin 6 [K05405]
* CD86 (110133384): (RefSeq) T-lymphocyte activation antigen CD86 isoform X2 [K05413]
* CSF2 (110146215): granulocyte-macrophage colony-stimulating factor [K05427]
* IGF1 (110129456): insulin-like growth factor 1 [K05459]
* PTK2 (110141243): focal adhesion kinase 1 [K05725; EC 2.7.10.2]
* PTCRA (110150988): pre T-cell antigen receptor alpha [K06056]
* HDAC2 (110137764): histone deacetylase 1/2 [K06067; EC 3.5.1.98]
* HDAC1 (110138783): histone deacetylase 1/2 [K06067; EC 3.5.1.98]
* ITGAM (110137425): (RefSeq) integrin alpha-M [K06461]
* FCGR1A (110141138): (RefSeq) LOW QUALITY PROTEIN: high affinity immunoglobulin gamma Fc receptor I [K06498]
* PROM1 (110121929): (RefSeq) prominin-1 isoform X1 [K06532]
* TSPAN7 (110150639): (RefSeq) tetraspanin-7 [K06571]
* ITGB7 (110138222): integrin beta 7 [K06590]
* CDKN2C (110146397): cyclin-dependent kinase inhibitor 2C [K06622]
* CDKN1B (110131260): cyclin-dependent kinase inhibitor 1B [K06624]
* CDKN1A (110126257): cyclin-dependent kinase inhibitor 1A [K06625]
* CCNA1 (110136160): cyclin-A [K06627]
* CCNA2 (110147045): cyclin-A [K06627]
* MDM2 (110134341): E3 ubiquitin-protein ligase Mdm2 [K06643; EC 2.3.2.27]
* FOXO1 (110126740): forkhead box protein O1 [K07201]
* HHEX (110122457): homeobox protein HEX [K08024]
* RUNX1 (110123984): runt-related transcription factor 1 [K08367]
* RXRA (139031270): retinoid X receptor alpha [K08524]
* RXRB (110130145): retinoid X receptor beta [K08525]
* RXRG (110132090): retinoid X receptor gamma [K08526]
* RARA (110135183): retinoic acid receptor alpha [K08527]
* PPARG (110124204): peroxisome proliferator-activated receptor gamma [K08530]
* CDK14 (110151457): cyclin-dependent kinase 14 [K08821; EC 2.7.11.22]
* BMP2K (110144369): BMP2 inducible kinase [K08854; EC 2.7.11.1]
* MAF (110140873): transcription factor Maf [K09035]
* ATF1 (110146983): activating transcription factor 1 [K09053]
* CEBPA (110140655): CCAAT/enhancer binding protein (C/EBP), alpha [K09055]
* TCF3 (110122568): transcription factor E2-alpha [K09063]
* TFE3 (110126844): transcription factor E3 [K09105]
* MYCN (110131199): N-myc proto-oncogene protein [K09109]
* KMT2A (110133004): [histone H3]-lysine4 N-trimethyltransferase MLL1 [K09186; EC 2.1.1.354]
* WT1 (110148980): Wilms tumor protein 1 [K09234]
* REL (110147527): c-Rel proto-oncogene protein [K09254]
* RUNX2 (110131899): runt-related transcription factor 2 [K09278]
* HMGA2 (110130991): high mobility group AT-hook protein 2 [K09283]
* PAX8 (110132567): paired box protein 8 [K09293]
* ZEB1 (110148207): zinc finger homeobox protein 1 [K09299]
* TLX1 (110122976): T-cell leukemia homeobox protein 1 [K09340]
* PBX1 (110139381): pre-B-cell leukemia transcription factor 1 [K09355]
* PAX7 (110140682): paired box protein 3/7 [K09381]
* PAX3 (110148659): paired box protein 3/7 [K09381]
* PAX5 (110131852): paired box protein 5 [K09383]
* ETV1 (110124672): ets translocation variant 1 [K09431]
* ERG (110142854): transcriptional regulator ERG [K09435]
* FLI1 (110145521): friend leukemia integration 1 transcription factor [K09436]
* FEV (110144709): ETS oncogene family protein FEV [K09437]
* SPI1 (110123232): transcription factor PU.1 [K09438]
* MITF (110148274): microphthalmia-associated transcription factor [K09455]
* TMPRSS2 (110146872): transmembrane protease serine 2 [K09633; EC 3.4.21.122]
* CXCL8 (110131880): interleukin 8 [K10030]
* CEBPB (110134455): CCAAT/enhancer binding protein (C/EBP), beta [K10048]
* CEBPE (110148102): CCAAT/enhancer binding protein (C/EBP), epsilon [K10051]
* RUNX1T1 (110146599): CBFA2/RNUX1 translocation partner 1 [K10053]
* PML (110139845): E3 SUMO-protein ligase PML [K10054; EC 2.3.2.-]
* ZBTB16 (110124301): zinc finger and BTB domain-containing protein 16 [K10055]
* JUP (110133792): junction plakoglobin [K10056]
* IGFBP3 (110151949): insulin-like growth factor-binding protein 3 [K10138]
* DDB2 (110123380): DNA damage-binding protein 2 [K10140]
* CCND2 (110122335): G1/S-specific cyclin-D2 [K10151]
* ZBTB17 (110125006): zinc finger and BTB domain-containing protein 17 [K10500]
* MPO (110142788): myeloperoxidase [K10789; EC 1.11.2.2]
* H3-3A (110128803): histone H3.3 [K11253]
* H3C1 (110132970): histone H3.1 [K11253]
* H3C3 (110132979): histone H3.1 [K11253]
* 110141137: histone H3 [K11253]
* 110151826: histone H3.3C-like [K11253]
* H3-3B (110152071): histone H3.3 [K11253]
* 139031409: histone H3.1 [K11253]
* NSD2 (110151539): [histone H3]-lysine36 N-dimethyltransferase NSD2 [K11424; EC 2.1.1.357]
* DOT1L (110145571): [histone H3]-lysine79 N-trimethyltransferase [K11427; EC 2.1.1.360]
* KDM6A (110127228): lysine-specific demethylase 6A [K11447; EC 1.14.11.68]
* 110132250: lysine-specific demethylase 6A [K11447; EC 1.14.11.68]
* JMJD1C (110138445): jumonji domain-containing protein 1C [K11449; EC 1.14.11.-]
* BMI1 (110121872): polycomb group RING finger protein 4 [K11459]
* SIN3A (110124871): paired amphipathic helix protein Sin3a [K11644]
* DDX5 (110142521): ATP-dependent RNA helicase DDX5/DBP2 [K12823; EC 5.6.2.7]
* FUS (110137430): RNA-binding protein FUS [K13098]
* PRCC (110148692): proline-rich protein PRCC [K13105]
* EWSR1 (110146349): RNA-binding protein EWS [K13209]
* BAK1 (110130155): Bcl-2 homologous antagonist/killer [K14021]
* NFKBIZ (110143364): NF-kappa-B inhibitor zeta [K14242]
* TAF15 (110142899): transcription initiation factor TFIID subunit 15 [K14651]
* MEN1 (110136229): menin [K14970]
* MLLT3 (110135217): YEATS domain-containing protein 1/3 [K15187]
* MLLT1 (110152980): YEATS domain-containing protein 1/3 [K15187]
* CCNT2 (110128454): cyclin T [K15188]
* CCNT1 (110133183): cyclin T [K15188]
* SLC45A3 (110143405): solute carrier family 45, member 3 [K15379]
* ARNT2 (110126632): aryl hydrocarbon receptor nuclear translocator 2 [K15589]
* ETV4 (110134425): ets translocation variant 4 [K15592]
* ETV5 (110134033): ets translocation variant 5 [K15593]
* LYL1 (110133289): protein lyl-1 [K15604]
* KLF3 (110152632): krueppel-like factor 3 [K15605]
* TLX3 (110122721): T-cell leukemia homeobox protein 3 [K15607]
* PBX3 (110125442): pre-B-cell leukemia transcription factor 3 [K15610]
* LMO2 (110149245): rhombotin-2 [K15612]
* MEIS1 (110134004): homeobox protein Meis1 [K15613]
* SIX1 (110137524): homeobox protein SIX1 [K15614]
* 110137525: homeobox protein SIX4 [K15615]
* EYA1 (110147353): eyes absent homolog 1 [K15616; EC 3.1.3.48]
* LDB1 (110139776): LIM domain-binding protein 1 [K15617]
* BCL6 (110122544): B-cell lymphoma 6 protein [K15618]
* SPINT1 (110127391): Kunitz-type protease inhibitor 1 [K15619]
* MLF1 (110151659): myeloid leukemia factor 1 [K15622]
* SS18 (110124026): protein SSXT [K15623]
* SS18L1 (110142093): protein SSXT [K15623]
* NUPR1 (110147816): nuclear protein 1 [K15626]
* ASPSCR1 (110145670): tether containing UBX domain for GLUT4 [K15627]
* BIRC2 (110131055): baculoviral IAP repeat-containing protein 2/3 [K16060]
* BIRC3 (110131057): baculoviral IAP repeat-containing protein 2/3 [K16060]
* HOXA10 (110129382): homrobox protein Hox-A10 [K17443]
* ID2 (110149573): DNA-binding protein inhibitor ID2 [K17693]
* DUSP6 (110131596): dual specificity protein phosphatase 6 [K21946; EC 3.1.3.16, 3.1.3.48]
* HOXA9 (110129383): homeobox protein Hox-A9 [K21950]
* HOXA11 (110129385): homeobox protein Hox-A11 [K21951]
* BCL11B (110140576): B-cell lymphoma/leukemia 11B [K22046]
